Coenzyme A biosynthesis in Chromohalobacter marismortui

Class: Cofactor biosynthesis. Proteins placed by automatic annotation (unreviewed entries).

Sub-pathway: CoA from (R)-pantothenate
Step 1 of 5: pantothenate kinase (EC 2.7.1.33). Genes: coaX (C8E00_1092, A0A4R7NFJ8)
  (R)-pantothenate + ATP = (R)-4'-phosphopantothenate + ADP + H(+) [RHEA:16373]
Step 3 of 5: phosphopantothenoylcysteine decarboxylase (EC 4.1.1.36); phosphopantothenate--cysteine ligase (CTP) (EC 6.3.2.5). Genes: coaBC (C8E00_10788, A0A4R7NIH2)
  N-[(R)-4-phosphopantothenoyl]-L-cysteine + H(+) = (R)-4'-phosphopantetheine + CO2 [RHEA:16793]
  (R)-4'-phosphopantothenate + L-cysteine + CTP = N-[(R)-4-phosphopantothenoyl]-L-cysteine + CMP + diphosphate + H(+) [RHEA:19397]
Step 4 of 5: pantetheine-phosphate adenylyltransferase (EC 2.7.7.3). Genes: coaD (C8E00_10741, A0A4R7NI55)
  (R)-4'-phosphopantetheine + ATP + H(+) = 3'-dephospho-CoA + diphosphate [RHEA:19801]
Step 5 of 5: dephospho-CoA kinase (EC 2.7.1.24). Genes: coaE (C8E00_103362, A0A4R7NRE8)
  3'-dephospho-CoA + ATP = ADP + CoA + H(+) [RHEA:18245]
